Organism: Hymenobacter setariae. Proteins placed by automatic annotation (unreviewed entries).

Member: ethanolamine ammonia-lyase (EC 4.3.1.7). Genes: eutC (FNT36_04660, A0A558C3L3), eutB (FNT36_04665, A0A558C3Q2)
  ethanolamine = acetaldehyde + NH4(+) [RHEA:15313]

Pathway: ethanolamine degradation (amine and polyamine degradation) in Hymenobacter setariae.
